One subsystem of AGORA2 Prevotella brevis ATCC 19188, a genome-scale metabolic model of Prevotella brevis ATCC 19188, version 2.01: 15 reactions and 19 genes.
Reactions are grouped by the subsystem they have in other AGORA2 strains.

1. aspartate kinase, irreversible
   L-aspartate + ATP → 4-Phospho-L-aspartate + ADP  (cytoplasm)
   Genes: g.242253.CDS.1270 or g.242253.CDS.418 or g.242253.CDS.192

2. aspartate-semialdehyde dehydrogenase, EC 1.2.1.11
   L-Aspartate 4-semialdehyde + NADP+ + phosphate ⇌ 4-Phospho-L-aspartate + H+ + NADPH  (cytoplasm)
   Genes: g.242253.CDS.1332 or g.242253.CDS.1332

3. Choline sulfate sulfohydrolase, EC 3.1.6.6
   Choline sulfate + H2O → Choline + H+ + sulfate  (cytoplasm)
   Genes: g.242253.CDS.1302 or g.242253.CDS.1764

4. homoserine dehydrogenase (NADH), EC 1.1.1.3
   L-homoserine + NAD+ ⇌ L-Aspartate 4-semialdehyde + H+ + NADH  (cytoplasm)
   Genes: g.242253.CDS.418 or g.242253.CDS.418

5. homoserine dehydrogenase (NADPH), EC 1.1.1.3
   L-homoserine + NADP+ ⇌ L-Aspartate 4-semialdehyde + H+ + NADPH  (cytoplasm)
   Genes: g.242253.CDS.418 or g.242253.CDS.418

6. 3-Phospho-D-glycerateNAD+ 2-oxidoreductase, EC 1.1.1.95
   3-Phospho-D-glycerate + NAD+ ⇌ 3-phosphonatooxypyruvate(3-) + H+ + NADH  (cytoplasm)
   Genes: g.242253.CDS.2407 or g.242253.CDS.612

7. Phosphoserine Transaminase, EC 2.6.1.52
   3-phosphonatooxypyruvate(3-) + L-glutamate → 2-Oxoglutarate + O-Phospho-L-serine  (cytoplasm)
   Genes: g.242253.CDS.2648

8. Phosphoserine Phosphatase (L-Serine), EC 3.1.3.3
   H2O + O-Phospho-L-serine → phosphate + L-serine  (cytoplasm)
   Genes: g.242253.CDS.505

9. Glycine Hydroxymethyltransferase, Reversible, EC 2.1.2.1
   L-serine + 5,6,7,8-Tetrahydrofolate ⇌ Glycine + H2O + 5,10-Methylenetetrahydrofolate  (cytoplasm)
   Genes: g.242253.CDS.2277

10. glycine-cleavage complex, EC 1.4.4.2
   Glycine + H+ + Lipoylprotein → S-Aminomethyldihydrolipoylprotein + CO2  (cytoplasm)
   Genes: g.242253.CDS.328 or g.242253.CDS.571

11. glycine cleavage complex, EC 2.1.2.10
   S-Aminomethyldihydrolipoylprotein + 5,6,7,8-Tetrahydrofolate → Dihydrolipolprotein + 5,10-Methylenetetrahydrofolate + Ammonium  (cytoplasm)
   Genes: (g.242253.CDS.429 and g.242253.CDS.784) or g.242253.CDS.1030

12. glycine-cleavage complex, EC 1.8.1.4
   Dihydrolipolprotein + NAD+ → H+ + Lipoylprotein + NADH  (cytoplasm)
   Genes: g.242253.CDS.460 or (g.242253.CDS.429 and unknown gene) or (g.242253.CDS.328 and g.242253.CDS.429 and g.242253.CDS.571)

13. Threonine Synthase, EC 4.2.3.1
   H2O + O-phosphonato-L-homoserine(2-) → phosphate + L-threonine  (cytoplasm)
   Genes: g.242253.CDS.844

14. Threonine aldolase
   L-threonine → Acetaldehyde + Glycine  (cytoplasm)
   Genes: g.242253.CDS.1851

15. L-Threonine Deaminase, EC 4.3.1.19
   L-threonine → 2-Oxobutanoate + Ammonium  (cytoplasm)

Subsystem: Glycine, serine, alanine, and threonine metabolism